Organism: Salvia bowleyana
Source: MapMan bin assignment (PLAZA 5.0)

GDP-D-mannose (4):
SalBow1G7887, SalBow3G3424, SalBow3G4078, SalBow5G1456

GDP-L-fucose (2):
SalBow3G3533, SalBow6G0126

UDP-D-glucuronic acid (9):
SalBow1G0398, SalBow1G0817, SalBow1G4912, SalBow1G7888, SalBow3G2179, SalBow5G4084, SalBow5G5109, SalBow7G3047, SalBow7G3728

UDP-D-galacturonic acid (7):
SalBow8G0192 SalBow6G0110 SalBow6G3212 SalBow7G4275 SalBow7G2326 SalBow5G4515 SalBow6G3904

UDP-D-xylose (6):
SalBow2G0818, SalBow3G0547, SalBow3G3551, SalBow4G3028, SalBow6G5499, SalBow8G0230

Rhamnose (4):
SalBow6G5873, SalBow7G3346, SalBow8G1354, SalBow8G2681

UDP-L-arabinose (12):
SalBow4G0158, SalBow5G2825, SalBow7G1977, SalBow8G3389, SalBow5G0360, SalBow5G2117, SalBow5G3535, SalBow7G0540, SalBow1G5417, SalBow3G2297, SalBow5G3028, SalBow3G2750

UDP-D-glucose 4-epimerase (2):
SalBow1G1568 SalBow1G7351

UDP-N-acetylglucosamine (8):
SalBow6G6426 SalBow8G0183 SalBow6G1446 SalBow8G3138 SalBow3G1016 SalBow5G4957 SalBow6G5509 SalBow6G6742

MapMan bin: Carbohydrate metabolism > nucleotide sugar biosynthesis
Identifier: 3.13
Parent bin: Carbohydrate metabolism
Child terms with annotated genes: Carbohydrate metabolism > nucleotide sugar biosynthesis > GDP-D-mannose biosynthesis (4); Carbohydrate metabolism > nucleotide sugar biosynthesis > GDP-L-fucose biosynthesis (2); Carbohydrate metabolism > nucleotide sugar biosynthesis > UDP-D-glucuronic acid biosynthesis (9); Carbohydrate metabolism > nucleotide sugar biosynthesis > UDP-D-galacturonic acid biosynthesis (7); Carbohydrate metabolism > nucleotide sugar biosynthesis > UDP-D-xylose biosynthesis (6); Carbohydrate metabolism > nucleotide sugar biosynthesis > nucleotide rhamnose biosynthesis (4); Carbohydrate metabolism > nucleotide sugar biosynthesis > UDP-L-arabinose biosynthesis (12); Carbohydrate metabolism > nucleotide sugar biosynthesis > UDP-D-glucose 4-epimerase (2); Carbohydrate metabolism > nucleotide sugar biosynthesis > UDP-N-acetylglucosamine biosynthesis (8)
